Protein biosynthesis > ribosome biogenesis > large ribosomal subunit (LSU) > LSU proteome > component RPL17
Allium sativum, MapMan bin assignment (PLAZA 5.0)

Identifier: 17.1.2.1.17
Parent bin: Protein biosynthesis > ribosome biogenesis > large ribosomal subunit (LSU) > LSU proteome

Genes assigned to this bin (12):
- Asa7G01601
- Asa2G06916
- Asa6G04888
- Asa6G01450
- Asa6G03373
- Asa7G05226
- Asa4G02671
- Asa4G06266
- Asa8G04354
- Asa7G00262
- Asa7G00225
- Asa4G00848
